Organism: Natronoglycomyces albus. Proteins placed by automatic annotation (unreviewed entries).

Sub-pathway: 4-amino-2-methyl-5-diphosphomethylpyrimidine from 5-amino-1-(5-phospho-D-ribosyl)imidazole
Step 2 of 3: hydroxymethylpyrimidine kinase (EC 2.7.1.49); phosphooxymethylpyrimidine kinase (EC 2.7.4.7). Genes: thiD (JQS30_04215, A0A895XV75)
  4-amino-5-hydroxymethyl-2-methylpyrimidine + ATP = 4-amino-2-methyl-5-(phosphooxymethyl)pyrimidine + ADP + H(+) [RHEA:23096]
  4-amino-2-methyl-5-(phosphooxymethyl)pyrimidine + ATP = 4-amino-2-methyl-5-(diphosphooxymethyl)pyrimidine + ADP [RHEA:19893]

Sub-pathway: thiamine phosphate from 4-amino-2-methyl-5-diphosphomethylpyrimidine and 4-methyl-5-(2-phosphoethyl)-thiazole
Step 1 of 1: thiamine phosphate synthase (EC 2.5.1.3). Genes: thiE (JQS30_04195, A0A895XUC4)
  4-methyl-5-(2-phosphooxyethyl)-thiazole + 4-amino-2-methyl-5-(diphosphooxymethyl)pyrimidine + H(+) = thiamine phosphate + diphosphate [RHEA:22328]
  2-[(2R,5Z)-2-carboxy-4-methylthiazol-5(2H)-ylidene]ethyl phosphate + 4-amino-2-methyl-5-(diphosphooxymethyl)pyrimidine + 2 H(+) = thiamine phosphate + CO2 + diphosphate [RHEA:47844]
  2-(2-carboxy-4-methylthiazol-5-yl)ethyl phosphate + 4-amino-2-methyl-5-(diphosphooxymethyl)pyrimidine + 2 H(+) = thiamine phosphate + CO2 + diphosphate [RHEA:47848]

Sub-pathway: thiamine diphosphate from thiamine phosphate
Step 1 of 1: thiamine-phosphate kinase (EC 2.7.4.16). Genes: thiL (JQS30_04520, A0A895XKA5)
  thiamine phosphate + ATP = thiamine diphosphate + ADP [RHEA:15913]

Not placed at a step:
Member: glycine oxidase (EC 1.4.3.19). Genes: thiO (JQS30_04200, A0A895XLZ8)
  glycine + O2 + H2O = glyoxylate + H2O2 + NH4(+) [RHEA:11532]
Member: phosphomethylpyrimidine synthase (EC 4.1.99.17). Genes: thiC (JQS30_04220, A0A895XK52)
  5-amino-1-(5-phospho-beta-D-ribosyl)imidazole + S-adenosyl-L-methionine = 4-amino-2-methyl-5-(phosphooxymethyl)pyrimidine + CO + 5'-deoxyadenosine + formate + L-methionine + 3 H(+) [RHEA:24840]
Member: thiazole synthase (EC 2.8.1.10). Genes: thiG (JQS30_04210, A0A895XS20)
  [ThiS sulfur-carrier protein]-C-terminal-Gly-aminoethanethioate + 2-iminoacetate + 1-deoxy-D-xylulose 5-phosphate = [ThiS sulfur-carrier protein]-C-terminal Gly-Gly + 2-[(2R,5Z)-2-carboxy-4-methylthiazol-5(2H)-ylidene]ethyl phosphate + 2 H2O + H(+) [RHEA:26297]

Pathway: thiamine diphosphate biosynthesis (cofactor biosynthesis) in Natronoglycomyces albus.
